EMBL GEMs Haloglycomyces albus DSM 45210: Cysteine Metabolism
Organism: Haloglycomyces albus DSM 45210
11 reactions and 18 genes.
The model file names no subsystems; reactions are grouped by the subsystem or pathway that their identifiers have in BiGG, VMH, KEGG or MetaCyc, so a group may be only a fragment of its pathway.

1. Alanyl aminopeptidase (cys-gly), EC 3.4.13.18
   Cys-Gly + H2O -> L-Cysteine + Glycine  (cytosol)
   Genes: WP_025274898.1 or WP_025274973.1

2. Cysteine synthase  Thiosulfate, EC 2.5.1.47, 2.5.1.49, 4.2.99.8
   O-Acetyl-L-serine + Reduced thioredoxin + Thiosulfate <-> Acetate + L-Cysteine + H+ + Sulfite + Oxidized thioredoxin  (cytosol)

3. Cysteine Desulfhydrase, EC 4.4.1.8
   L-Cysteine + H2O -> Hydrogen sulfide + Ammonium + Pyruvate  (cytosol)
   Genes: WP_025272347.1

4. Cysteine synthase, EC 2.5.1.65
   O-Acetyl-L-serine + Hydrogen sulfide -> Acetate + L-Cysteine + H+  (cytosol)
   Genes: WP_025272525.1 or WP_025272832.1 or WP_025273295.1 or WP_025273726.1 or WP_029767955.1

5. Sulfite reductase  NADPH2, EC 1.8.1.2
   5 H+ + 3 Nicotinamide adenine dinucleotide phosphate - reduced + Sulfite -> 3 H2O + Hydrogen sulfide + 3 Nicotinamide adenine dinucleotide phosphate  (cytosol)

6. Sulfate adenyltransferase, EC 2.7.7.4
   ATP + GTP + H2O + Sulfate -> Adenosine 5'-phosphosulfate + GDP + Phosphate + Diphosphate  (cytosol)
   Genes: WP_025273803.1 or (WP_025272160.1 and WP_025272161.1)

7. Adenylyl-sulfate kinase, EC 2.7.1.25
   Adenosine 5'-phosphosulfate + ATP -> ADP + H+ + 3'-Phosphoadenylyl sulfate  (cytosol)
   Genes: WP_025272124.1 or WP_025273874.1 or (WP_025272160.1 and WP_025272161.1)

8. Phosphoadenylyl-sulfate reductase (thioredoxin), EC 1.8.4.8
   3'-Phosphoadenylyl sulfate + Reduced thioredoxin -> 2 H+ + Adenosine 3',5'-bisphosphate + Sulfite + Oxidized thioredoxin  (cytosol)
   Genes: WP_025272894.1 or WP_025273770.1 or WP_025274233.1

9. 3',5'-bisphosphate nucleotidase, EC 3.1.3.7
   H2O + Adenosine 3',5'-bisphosphate -> AMP + Phosphate  (cytosol)
   Genes: WP_051463025.1

10. Serine O-acetyltransferase, EC 2.3.1.30
   Acetyl-CoA + L-Serine <-> O-Acetyl-L-serine + Coenzyme A  (cytosol)
   Genes: WP_025274800.1

11. O-acetyl-L-serine sulfhydrylase, EC 2.5.1.47
   O-Acetyl-L-serine + Thiosulfate -> Acetate + S-Sulfo-L-cysteine  (cytosol)
   Genes: WP_025273295.1

Genes: WP_025272124.1, WP_025273874.1, WP_025272160.1, WP_025272161.1, WP_025274898.1, WP_025274973.1, WP_051463025.1, WP_025272347.1, WP_025272525.1, WP_025272832.1, WP_025273295.1, WP_025273726.1, WP_029767955.1, WP_025272894.1, WP_025273770.1, WP_025274233.1, WP_025273803.1, WP_025274800.1